ATP-driven transport in Erwinia persicina NBRC 102418
Subsystem of EMBL GEMs Erwinia persicina NBRC 102418, a genome-scale metabolic model of Erwinia persicina NBRC 102418. It holds 3 reactions and 13 genes.
The model file names no subsystems; reactions are grouped by the subsystem or pathway that their identifiers have in BiGG, VMH, KEGG or MetaCyc, so a group may be only a fragment of its pathway.

1. L-arginine transport via ABC system, EC 3.6.3.21
   ATP [cytosol] + H2O [cytosol] + L-Arginine [extracellular space] => ADP [cytosol] + L-Arginine [cytosol] + H+ [cytosol] + Phosphate [cytosol]
   Genes: (hisP and K6L24_RS06690 and K6L24_RS06685 and argT) or (K6L24_RS14320 and artM and WP_062746698.1 and WP_062746750.1)

2. L-lysine transport via ABC system, EC 3.6.3.21
   ATP [cytosol] + H2O [cytosol] + L-Lysine [extracellular space] => ADP [cytosol] + H+ [cytosol] + L-Lysine [cytosol] + Phosphate [cytosol]
   Genes: hisP and K6L24_RS06690 and K6L24_RS06685 and argT

3. L-threonine transport via ABC system
   ATP [cytosol] + H2O [cytosol] + L-Threonine [extracellular space] => ADP [cytosol] + H+ [cytosol] + Phosphate [cytosol] + L-Threonine [cytosol]
   Genes: livF and livG and K6L24_RS01200 and livH and WP_062747716.1